Organism: Oryza sativa Kitaake
Source: MapMan bin assignment (PLAZA 5.0)

Genes assigned to this bin (1):
- OsKitaake05g032800

MapMan bin: RNA biosynthesis > RNA polymerase II-dependent transcription > transcription initiation > TFIIh basal transcription factor complex > core module > component RAD3/XPD
Identifier: 15.3.3.5.1.1
Parent bin: RNA biosynthesis > RNA polymerase II-dependent transcription > transcription initiation > TFIIh basal transcription factor complex > core module
